MapMan bin: Lipid metabolism
Species: Setaria italica
Database: MapMan bin assignment (PLAZA 5.0)
Identifier: 5
Child terms with annotated genes: Lipid metabolism > fatty acid biosynthesis (142); Lipid metabolism > glycerolipid biosynthesis (103); Lipid metabolism > galactolipid and sulfolipid biosynthesis (16); Lipid metabolism > sphingolipid biosynthesis (39); Lipid metabolism > phytosterol biosynthesis (52); Lipid metabolism > lipid A biosynthesis (7); Lipid metabolism > lipid degradation (150); Lipid metabolism > lipid trafficking (39); Lipid metabolism > lipid droplet-associated activities (32)

Lipid metabolism > fatty acid biosynthesis (142):
Seita.1G042400, Seita.1G048900, Seita.1G123100, Seita.1G166400, Seita.1G167200, Seita.1G177400, Seita.1G220600, Seita.1G254000, Seita.1G296200, Seita.1G308900, Seita.1G362000, Seita.2G057100, Seita.2G084000, Seita.2G108900, Seita.2G154200, Seita.2G159500, Seita.2G184500, Seita.2G190500, Seita.2G196300, Seita.2G201500, Seita.2G264600, Seita.2G267100, Seita.2G268300, Seita.2G279100, Seita.2G279200,
Seita.2G290900, Seita.2G348200, Seita.2G389400, Seita.2G416100, Seita.3G067500, Seita.3G074500, Seita.3G087000, Seita.3G095800, Seita.3G103400, Seita.3G109300, Seita.3G137500, Seita.3G142500, Seita.3G198900, Seita.3G229100, Seita.3G263000, Seita.3G332700, Seita.3G346000, Seita.3G391300, Seita.4G031400, Seita.4G040200, Seita.4G116200, Seita.4G116400, Seita.4G116700, Seita.4G119800, Seita.4G130400,
Seita.4G130500, Seita.4G131100, Seita.4G145700, Seita.4G225400, Seita.4G226300, Seita.4G256200, Seita.4G257000, Seita.5G027600, Seita.5G103500, Seita.5G103700, Seita.5G103800, Seita.5G134300, Seita.5G145600, Seita.5G158800, Seita.5G187600, Seita.5G187700, Seita.5G251700, Seita.5G301800, Seita.5G314300, Seita.5G326700, Seita.5G357900, Seita.5G402700, Seita.5G429700, Seita.5G467800, Seita.6G021700,
Seita.6G023200, Seita.6G025600, Seita.6G039300, Seita.6G039600, Seita.6G091100, Seita.6G091200, Seita.6G113700, Seita.6G143300, Seita.6G143400, Seita.6G156600, Seita.6G163000, Seita.6G240000, Seita.6G250000, Seita.6G255800, Seita.7G019900, Seita.7G030200, Seita.7G067400, Seita.7G085500, Seita.7G091200, Seita.7G091500, Seita.7G112600, Seita.7G142600, Seita.7G142900, Seita.7G143000, Seita.7G189800,
Seita.7G233100, Seita.7G259500, Seita.7G268900, Seita.7G281700, Seita.7G333300, Seita.7G334200, Seita.8G001500, Seita.8G002700, Seita.8G114900, Seita.8G133500, Seita.8G168900, Seita.8G243500, Seita.9G004800, Seita.9G013500, Seita.9G027100, Seita.9G055900, Seita.9G088600, Seita.9G126700, Seita.9G143700, Seita.9G156800, Seita.9G176300, Seita.9G190600, Seita.9G222200, Seita.9G225000, Seita.9G263300,
Seita.9G271700, Seita.9G285300, Seita.9G286600, Seita.9G303800, Seita.9G314300, Seita.9G361600, Seita.9G371500, Seita.9G383300, Seita.9G383400, Seita.9G402500, Seita.9G420600, Seita.9G437400, Seita.9G441500, Seita.9G470700, Seita.9G487500, Seita.9G517700, Seita.9G531000

Lipid metabolism > glycerolipid biosynthesis (103):
- Seita.1G031100
- Seita.1G069900
- Seita.1G101700
- Seita.1G110800
- Seita.1G116700
- Seita.1G143600
- Seita.1G186500
- Seita.1G230400
- Seita.1G262400
- Seita.1G270400
- Seita.1G288600
- Seita.1G288700
- Seita.1G295100
- Seita.1G297400
- Seita.1G346200
- Seita.2G088200
- Seita.2G171600
- Seita.2G173800
- Seita.2G185500
- Seita.2G217100
- Seita.2G222000
- Seita.2G252000
- Seita.2G277900
- Seita.2G339000
- Seita.3G029900
- Seita.3G054300
- Seita.3G095700
- Seita.3G112300
- Seita.3G154100
- Seita.3G158200
- Seita.3G159500
- Seita.3G166100
- Seita.3G173300
- Seita.3G188000
- Seita.3G193000
- Seita.3G218600
- Seita.3G223100
- Seita.3G274300
- Seita.3G291600
- Seita.3G334400
- Seita.3G350900
- Seita.3G363700
- Seita.4G072200
- Seita.4G086600
- Seita.4G141600
- Seita.4G215300
- Seita.4G217800
- Seita.4G221100
- Seita.4G238400
- Seita.4G277200
- Seita.4G285600
- Seita.5G024200
- Seita.5G028700
- Seita.5G060100
- Seita.5G079600
- Seita.5G096100
- Seita.5G129600
- Seita.5G178300
- Seita.5G215500
- Seita.5G236200
- Seita.5G261900
- Seita.5G280600
- Seita.5G282200
- Seita.5G282300
- Seita.5G296300
- Seita.5G299700
- Seita.5G311400
- Seita.5G324600
- Seita.5G340900
- Seita.5G341700
- Seita.5G345600
- Seita.5G347600
- Seita.5G350600
- Seita.5G386400
- Seita.5G447400
- Seita.5G460500
- Seita.6G021900
- Seita.6G043300
- Seita.6G051900
- Seita.6G095800
- Seita.6G124100
- Seita.7G024600
- Seita.7G204100
- Seita.7G253300
- Seita.7G255400
- Seita.7G305300
- Seita.8G009400
- Seita.8G207900
- Seita.8G234000
- Seita.9G017900
- Seita.9G023200
- Seita.9G101700
- Seita.9G261200
- Seita.9G306400
- Seita.9G307400
- Seita.9G321200
- Seita.9G361200
- Seita.9G400300
- Seita.9G442300
- Seita.9G445700
- Seita.9G527800
- Seita.9G556000
- Seita.9G577900

Lipid metabolism > galactolipid and sulfolipid biosynthesis (16):
Seita.3G214700 Seita.3G210000 Seita.1G184900 Seita.8G237500 Seita.7G094100 Seita.8G193100 Seita.9G456900 Seita.2G209700 Seita.1G354800 Seita.9G460000 Seita.9G490800 Seita.8G040700 Seita.6G110100 Seita.5G098100 Seita.J005600 Seita.3G259100

Lipid metabolism > sphingolipid biosynthesis (39):
- Seita.1G258500
- Seita.4G098000
- Seita.7G202200
- Seita.9G068500
- Seita.7G169000
- Seita.2G120000
- Seita.2G124100
- Seita.5G438700
- Seita.5G251000
- Seita.3G164000
- Seita.5G233600
- Seita.7G167700
- Seita.9G065000
- Seita.9G191800
- Seita.2G180200
- Seita.2G120100
- Seita.9G137600
- Seita.5G420000
- Seita.7G184500
- Seita.8G132400
- Seita.2G190100
- Seita.2G399500
- Seita.6G060600
- Seita.1G319200
- Seita.1G304800
- Seita.9G047300
- Seita.5G382400
- Seita.4G271600
- Seita.3G221700
- Seita.9G456200
- Seita.9G467500
- Seita.1G269600
- Seita.5G198200
- Seita.1G211000
- Seita.1G287300
- Seita.9G120000
- Seita.3G398700
- Seita.3G294100
- Seita.7G177500

Lipid metabolism > phytosterol biosynthesis (52):
Seita.1G150500, Seita.1G150600, Seita.1G156000, Seita.1G349400, Seita.1G362600, Seita.2G045600, Seita.2G079200, Seita.2G114500, Seita.2G131700, Seita.2G274300, Seita.2G356300, Seita.3G019400, Seita.3G051100, Seita.3G402600, Seita.4G195500, Seita.4G289300, Seita.5G067600, Seita.5G068300, Seita.5G068400, Seita.5G091700, Seita.5G182500, Seita.5G224600, Seita.5G246300, Seita.5G393900, Seita.7G016700,
Seita.7G025000, Seita.7G025100, Seita.7G127700, Seita.7G140400, Seita.8G014200, Seita.8G043300, Seita.8G072800, Seita.8G126200, Seita.8G135900, Seita.8G136000, Seita.8G136400, Seita.8G173900, Seita.8G174000, Seita.8G174300, Seita.9G143300, Seita.9G143400, Seita.9G149100, Seita.9G234600, Seita.9G234800, Seita.9G337500, Seita.9G366300, Seita.9G370200, Seita.9G370400, Seita.9G370500, Seita.9G370600,
Seita.9G370700, Seita.9G429800

Lipid metabolism > lipid A biosynthesis (7):
Seita.2G130000, Seita.3G375600, Seita.5G301100, Seita.5G320500, Seita.5G387800, Seita.7G105600, Seita.9G485200

Lipid metabolism > lipid degradation (150):
Seita.1G026100, Seita.1G047400, Seita.1G122300, Seita.1G122400, Seita.1G256800, Seita.1G261700, Seita.1G261800, Seita.1G332000, Seita.1G366300, Seita.1G378800, Seita.2G030200, Seita.2G119200, Seita.2G140000, Seita.2G207900, Seita.2G212100, Seita.2G233900, Seita.2G293200, Seita.2G294600, Seita.2G330800, Seita.2G334600, Seita.2G337700, Seita.2G353200, Seita.2G355100, Seita.2G392800, Seita.2G430500,
Seita.3G063700, Seita.3G063800, Seita.3G102100, Seita.3G137800, Seita.3G137900, Seita.3G170100, Seita.3G193000, Seita.3G256200, Seita.3G271500, Seita.3G271700, Seita.3G272500, Seita.3G273100, Seita.3G302300, Seita.3G340200, Seita.3G386800, Seita.3G401800, Seita.4G063900, Seita.4G082600, Seita.4G154600, Seita.4G156800, Seita.4G207100, Seita.4G222400, Seita.5G021100, Seita.5G023200, Seita.5G058800,
Seita.5G066000, Seita.5G067300, Seita.5G113100, Seita.5G121900, Seita.5G132200, Seita.5G145000, Seita.5G145200, Seita.5G147700, Seita.5G161800, Seita.5G229200, Seita.5G232400, Seita.5G232500, Seita.5G246000, Seita.5G246100, Seita.5G246400, Seita.5G276000, Seita.5G291500, Seita.5G327000, Seita.5G340800, Seita.5G350600, Seita.5G373400, Seita.5G373500, Seita.5G415000, Seita.5G416000, Seita.5G416100,
Seita.5G435100, Seita.5G447400, Seita.5G456700, Seita.6G010900, Seita.6G011100, Seita.6G036900, Seita.6G065700, Seita.6G091500, Seita.6G094400, Seita.6G137200, Seita.6G183800, Seita.6G183900, Seita.6G184000, Seita.6G184100, Seita.6G221800, Seita.7G028300, Seita.7G065400, Seita.7G067600, Seita.7G144600, Seita.7G191800, Seita.7G192000, Seita.7G204100, Seita.7G235600, Seita.7G235700, Seita.7G262100,
Seita.7G266300, Seita.7G267400, Seita.7G273200, Seita.7G322100, Seita.7G322400, Seita.7G322500, Seita.7G334800, Seita.7G334900, Seita.8G000800, Seita.8G000900, Seita.8G028000, Seita.8G081900, Seita.8G107700, Seita.8G107800, Seita.8G145800, Seita.8G146700, Seita.8G150300, Seita.8G170900, Seita.8G183900, Seita.8G192300, Seita.8G192400, Seita.8G192700, Seita.8G192800, Seita.8G194900, Seita.8G196400,
Seita.9G007200, Seita.9G018000, Seita.9G027800, Seita.9G041700, Seita.9G065800, Seita.9G073100, Seita.9G122800, Seita.9G128600, Seita.9G159300, Seita.9G159500, Seita.9G159600, Seita.9G224900, Seita.9G233000, Seita.9G291800, Seita.9G304300, Seita.9G320000, Seita.9G347700, Seita.9G376800, Seita.9G378300, Seita.9G431700, Seita.9G454300, Seita.9G466200, Seita.9G547900, Seita.9G556000, Seita.9G564600

Lipid metabolism > lipid trafficking (39):
- Seita.1G069600
- Seita.1G149300
- Seita.2G130300
- Seita.2G151800
- Seita.2G290200
- Seita.2G307900
- Seita.2G308100
- Seita.2G333900
- Seita.2G372200
- Seita.3G069700
- Seita.3G116800
- Seita.3G169300
- Seita.3G355200
- Seita.4G131900
- Seita.4G147300
- Seita.4G185700
- Seita.4G237700
- Seita.4G257500
- Seita.5G041300
- Seita.5G061500
- Seita.5G362100
- Seita.5G465100
- Seita.5G469300
- Seita.6G128800
- Seita.6G135900
- Seita.6G223000
- Seita.7G060700
- Seita.7G132500
- Seita.7G191700
- Seita.7G222600
- Seita.7G289700
- Seita.8G049100
- Seita.9G064700
- Seita.9G184400
- Seita.9G260800
- Seita.9G413700
- Seita.9G418300
- Seita.9G453500
- Seita.9G563700

Lipid metabolism > lipid droplet-associated activities (32):
Seita.1G311000, Seita.4G111700, Seita.3G316100, Seita.3G036300, Seita.8G125700, Seita.9G180400, Seita.2G425600, Seita.1G170000, Seita.2G287700, Seita.3G136400, Seita.8G030000, Seita.4G112000, Seita.1G310900, Seita.5G355000, Seita.4G112200, Seita.7G162900, Seita.2G197000, Seita.7G321000, Seita.4G111900, Seita.5G304500, Seita.9G486300, Seita.2G156300, Seita.9G017000, Seita.6G152500, Seita.5G318000,
Seita.9G128500, Seita.9G579700, Seita.4G149600, Seita.7G076100, Seita.7G076000, Seita.5G241900, Seita.4G112100
